Organism: Flavisolibacter tropicus LCS9, genome GCF_001644645.1 (Bacteroidota); 12 of 18 orthologous groups of one pathway present.

- Glk, Glucokinase (COG0837; EC 2.7.1.2): SY85_RS04980 (WP_066402087.1, 349 aa)
  D-glucose + ATP = D-glucose 6-phosphate + ADP + H(+)
- Pgi, Glucose-6-phosphate isomerase (COG0166; EC 5.3.1.9): SY85_RS02060 (WP_066401554.1, 549 aa)
  alpha-D-glucose 6-phosphate = beta-D-fructose 6-phosphate
- PfkA, 6-phosphofructokinase, ATP- or PPi-dependent (COG0205; EC 2.7.1.11;EC 2.7.1.90): SY85_RS03320 (WP_066401798.1, 327 aa)
  beta-D-fructose 6-phosphate + ATP = beta-D-fructose 1,6-bisphosphate + ADP + H(+); beta-D-fructose 6-phosphate + diphosphate = beta-D-fructose 1,6-bisphosphate + phosphate + H(+)
- RbsK, 6-phosphofructokinase, ribokinase family (COG0524; EC 2.7.1.11): SY85_RS03565 (WP_066401840.1, 336 aa), SY85_RS12865 (WP_066405098.1, 304 aa), SY85_RS17815 (WP_066406213.1, 307 aa)
  beta-D-fructose 6-phosphate + ATP = beta-D-fructose 1,6-bisphosphate + ADP + H(+)
- Fba, Fructose bisphosphate aldolase, class II (COG0191; EC 4.1.2.13): SY85_RS04485 (WP_066401995.1, 355 aa)
  beta-D-fructose 1,6-bisphosphate = D-glyceraldehyde 3-phosphate + dihydroxyacetone phosphate
- FbaB, Fructose bisphosphate aldolase, class IA (COG1830; EC 4.1.2.13): SY85_RS04490 (WP_066401996.1, 351 aa)
  beta-D-fructose 1,6-bisphosphate = D-glyceraldehyde 3-phosphate + dihydroxyacetone phosphate
- TpiA, Triosephosphate isomerase (COG0149; EC 5.3.1.1): SY85_RS01470 (WP_066401452.1, 256 aa)
  D-glyceraldehyde 3-phosphate = dihydroxyacetone phosphate
- GapA, Glyceraldehyde-3-phosphate dehydrogenase (COG0057; EC 1.2.1.12): SY85_RS07355 (WP_066402998.1, 335 aa)
  D-glyceraldehyde 3-phosphate + phosphate + NAD(+) = (2R)-3-phospho-glyceroyl phosphate + NADH + H(+)
- Pgk, 3-phosphoglycerate kinase (COG0126; EC 2.7.2.3): SY85_RS07350 (WP_066402996.1, 397 aa)
  (2R)-3-phosphoglycerate + ATP = (2R)-3-phospho-glyceroyl phosphate + ADP
- GpmI, Phosphoglycerate mutase, BPG-independent (COG0696; EC 5.4.2.12): SY85_RS20490 (WP_066407073.1, 508 aa)
  (2R)-2-phosphoglycerate = (2R)-3-phosphoglycerate
- Eno, Enolase (COG0148; EC 4.2.1.11): SY85_RS12700 (WP_066405035.1, 427 aa)
  (2R)-2-phosphoglycerate = phosphoenolpyruvate + H2O
- PykF, Pyruvate kinase (COG0469; EC 2.7.1.40): SY85_RS03325 (WP_066401799.1, 497 aa)
  pyruvate + ATP = phosphoenolpyruvate + ADP + H(+)
Not found in this genome: Hxk (COG5026), OxdD (COG2140), Pfk2 (COG4809), Fba1 (COG3588), GpmA (COG0588), ApgM (COG3635)

Pathway or system: Glycolysis.
